Flagellar assembly - Thiorhodovibrio frisius
KEGG pathway tfri02040
Organism: Thiorhodovibrio frisius (Prokaryotes > Bacteria > other Gammaproteobacteria > Thiorhodovibrio)
Projected from a reference pathway through KEGG orthologs, so not all of it need apply to this organism.
Only part of this genome's gene assignments is listed here.
Class: Cellular Processes > Cell motility

## Genes
flgA (Thiofri_04680): flagellar basal body P-ring formation protein FlgA [K02386]
flgB (Thiofri_04683): flagellar basal-body rod protein FlgB [K02387]
flgC (Thiofri_04684): flagellar basal-body rod protein FlgC [K02388]
flgD (Thiofri_04685): flagellar basal-body rod modification protein FlgD [K02389]
flgE (Thiofri_04686): flagellar hook protein FlgE [K02390]
flgF (Thiofri_04687): flagellar basal-body rod protein FlgF [K02391]
flgG (Thiofri_04688): flagellar basal-body rod protein FlgG [K02392]
flgH (Thiofri_04689): flagellar L-ring protein FlgH [K02393]
flgI (Thiofri_04690): flagellar P-ring protein FlgI [K02394]
flgJ (Thiofri_04691): peptidoglycan hydrolase FlgJ [K02395]
flgK (Thiofri_04692): flagellar hook-associated protein 1 [K02396]
flgL (Thiofri_04693): flagellar hook-associated protein 3 FlgL [K02397]
flhA (Thiofri_04665): flagellar biosynthesis protein FlhA [K02400]
flhB_1 (Thiofri_04664): flagellar biosynthesis protein FlhB [K02401]
flhC_1 (Thiofri_03165): Flagellar transcriptional regulator FlhC [K02402]
flhC_2 (Thiofri_03343): Flagellar transcriptional regulator FlhC [K02402]
fliA (Thiofri_04668): RNA polymerase sigma factor FliA [K02405]
fliC (Thiofri_01373): flagellin [K02406]
fliC2 (Thiofri_01400): flagellin [K02406]
fliD (Thiofri_01375): flagellar hook-associated protein 2 [K02407]
fliE (Thiofri_04467): flagellar hook-basal body complex protein FliE [K02408]
fliF (Thiofri_04466): flagellar M-ring protein FliF [K02409]
fliG (Thiofri_04465): flagellar motor switch protein FliG [K02410]
Thiofri_04464: flagellar assembly protein H [K02411]
fliI (Thiofri_04463): flagellum-specific ATP synthase [K02412; EC 7.4.2.8]
fliK (Thiofri_04461): flagellar hook-length control protein FliK [K02414]
fliM (Thiofri_04658): flagellar motor switch protein FliM [K02416]
fliN (Thiofri_04659): flagellar motor switch protein FliN [K02417]
fliO (Thiofri_04660): flagellar protein FliO/FliZ [K02418]
fliP (Thiofri_04661): flagellar biosynthesis protein FliP [K02419]
fliQ (Thiofri_04662): flagellar biosynthesis protein FliQ [K02420]
fliR (Thiofri_04663): flagellar biosynthesis protein FliR [K02421]
fliS (Thiofri_01376): flagellar secretion chaperone FliS [K02422]
pomA (Thiofri_04378): chemotaxis protein MotA [K02556]
motB (Thiofri_04377): chemotaxis protein MotB [K02557]
rpoD (Thiofri_02358): RNA polymerase primary sigma factor [K03086]
rpoN1 (Thiofri_04727): RNA polymerase sigma-54 factor [K03092]
fhlA (Thiofri_04469): sigma-54 dependent transcriptional regulator, flagellar regulatory protein [K10941]
luxO_1 (Thiofri_04468): two-component system, response regulator FlrC [K10943]
